RNA processing > RNA homeostasis > Exosome complex > EXO9 core complex > component RRP42
Glycine max, MapMan bin assignment (MapMan store resource 533)

Identifier: 16.4.2.1.3
Parent bin: RNA processing > RNA homeostasis > Exosome complex > EXO9 core complex

Genes assigned to this bin (3):
- glyma.14g004400
- LOC100806953 (exosome complex component RRP42)
- LOC100818134 (exosome complex component RRP42)
